# beta-Alanine metabolism - Cricetulus griseus (Chinese hamster)
KEGG pathway cge00410
Organism: Cricetulus griseus (Chinese hamster) (Eukaryotes > Animals > Mammals > Rodents)
Genes are placed on KEGG's reference pathway by orthology. The organism may not use every step.
Class: Metabolism > Metabolism of other amino acids

## Pyrimidine degradation, uracil => beta-alanine, thymine => 3-aminoisobutanoate (module M00046, complete in this genome)
Step 1: Uracil <=> 5,6-Dihydrouracil. 5,6-Dihydrouracil + NADP+ <=> Uracil + NADPH + H+ (R00978, EC 1.3.1.2). Catalysed by dihydropyrimidine dehydrogenase (NADP+): Dpyd (100765169).
Step 2: 5,6-Dihydrouracil <=> 3-Ureidopropionate. 5,6-Dihydrouracil + H2O <=> 3-Ureidopropionate (R02269, EC 3.5.2.2). Catalysed by dihydropyrimidinase: Dpys (100752636).
Step 3: 3-Ureidopropionate <=> beta-Alanine. 3-Ureidopropionate + H2O <=> beta-Alanine + CO2 + Ammonia (R00905, EC 3.5.1.6). Catalysed by beta-ureidopropionase: Upb1 (100762944).
Step 4: New starting compound: Thymine => (R)-5,6-Dihydrothymine. (R)-5,6-Dihydrothymine + NADP+ <=> Thymine + NADPH + H+ (R01415, EC 1.3.1.2). Catalysed by dihydropyrimidine dehydrogenase (NADP+): Dpyd.
Step 5: (R)-5,6-Dihydrothymine => (R)-3-Ureidoisobutyrate. (R)-5,6-Dihydrothymine + H2O <=> (R)-3-Ureidoisobutyrate (R03055, EC 3.5.2.2). Catalysed by dihydropyrimidinase: Dpys.
Step 6: (R)-3-Ureidoisobutyrate => (R)-3-Amino-2-methylpropanoate. (R)-3-Ureidoisobutyrate + H2O <=> (R)-3-Amino-2-methylpropanoate + CO2 + Ammonia (R04666, EC 3.5.1.6). Catalysed by beta-ureidopropionase: Upb1.

## Malonate semialdehyde pathway, propanoyl-CoA => acetyl-CoA (module M00013, partly present)
Step 1: Propanoyl-CoA <=> Propenoyl-CoA. Electron-transferring flavoprotein + Propanoyl-CoA <=> Reduced electron-transferring flavoprotein + Propenoyl-CoA (R04432, EC 1.3.8.1). Catalysed by butyryl-CoA dehydrogenase: Acads (100774097). Alternatively: Propanoyl-CoA + Oxygen <=> Propenoyl-CoA + Hydrogen peroxide (R12356, EC 1.3.3.6). Catalysed by acyl-CoA oxidase: Acox1 (100689199), Acox3 (100767060).
Step 2: Propenoyl-CoA <=> 3-Hydroxypropionyl-CoA. 3-Hydroxypropionyl-CoA <=> Propenoyl-CoA + H2O (R03045, EC 4.2.1.17). Catalysed by enoyl-CoA hydratase: Echs1 (100754654); enoyl-CoA hydratase / 3-hydroxyacyl-CoA dehydrogenase / 3,2-trans-enoyl-CoA isomerase: Ehhadh (100754698); enoyl-CoA hydratase / long-chain 3-hydroxyacyl-CoA dehydrogenase: Hadha (100757947).
Step 3: 3-Hydroxypropionyl-CoA <=> 3-Hydroxypropanoate. 3-Hydroxypropanoate + CoA <=> 3-Hydroxypropionyl-CoA + H2O (R03158, EC 3.1.2.4). Catalysed by 3-hydroxyisobutyryl-CoA hydrolase: Hibch (100759780).
Step 4: 3-Hydroxypropanoate <=> 3-Oxopropanoate. Reaction R01608. No gene is listed for this step.
Step 5: 3-Oxopropanoate => Acetyl-CoA. 3-Oxopropanoate + CoA + NAD+ <=> Acetyl-CoA + CO2 + NADH + H+ (R00705, EC 1.2.1.18, 1.2.1.27). Catalysed by malonate-semialdehyde dehydrogenase (acetylating) / methylmalonate-semialdehyde dehydrogenase: Aldh6a1 (100754996). Alternatively: 3-Oxopropanoate + CoA + NADP+ <=> Acetyl-CoA + CO2 + NADPH + H+ (R00706, EC 1.2.1.18). Catalysed by malonate-semialdehyde dehydrogenase (acetylating) / methylmalonate-semialdehyde dehydrogenase: Aldh6a1.

## Further reactions
* beta-Alanine <=> 3-Oxopropanoate. beta-Alanine + 2-Oxoglutarate <=> 3-Oxopropanoate + L-Glutamate (R00908, EC 2.6.1.19). Catalysed by 4-aminobutyrate aminotransferase / (S)-3-amino-2-methylpropionate transaminase: Abat (100765485).
* beta-Alanine <=> beta-Alanyl-L-lysine. ATP + L-Lysine + beta-Alanine <=> ADP + Orthophosphate + beta-Alanyl-L-lysine (R00910, EC 6.3.2.11). Catalysed by carnosine synthase: Carns1 (100765077).
* beta-Alanine => beta-Alanyl-L-arginine. ATP + L-Arginine + beta-Alanine <=> ADP + Orthophosphate + beta-Alanyl-L-arginine (R00912, EC 6.3.2.11). Catalysed by carnosine synthase: Carns1.
* beta-Alanine => Carnosine. ATP + L-Histidine + beta-Alanine <=> ADP + Orthophosphate + Carnosine (R01164, EC 6.3.2.11). Catalysed by carnosine synthase: Carns1.
* Carnosine => beta-Alanine + L-Histidine. Carnosine + H2O <=> beta-Alanine + L-Histidine (R01166, EC 3.4.13.18, 3.4.13.20). Catalysed by beta-Ala-His dipeptidase: Cndp1 (100761203); cytosolic nonspecific dipeptidase: Cndp2 (100760626).
* beta-Alanine => beta-Alanyl-N(pi)-methyl-L-histidine. ATP + N(pi)-Methyl-L-histidine + beta-Alanine <=> ADP + Orthophosphate + beta-Alanyl-N(pi)-methyl-L-histidine (R03286, EC 6.3.2.11). Catalysed by carnosine synthase: Carns1.
* beta-Alanyl-N(pi)-methyl-L-histidine => beta-Alanine. beta-Alanyl-N(pi)-methyl-L-histidine + H2O <=> beta-Alanine + N(pi)-Methyl-L-histidine (R03288, EC 3.4.13.20). Catalysed by beta-Ala-His dipeptidase: Cndp1.
* L-Aspartate => beta-Alanine. L-Aspartate <=> beta-Alanine + CO2 (R00489, EC 4.1.1.11, 4.1.1.15). Catalysed by glutamate decarboxylase: Gad1 (100765882), Gad2 (100757642); sulfinoalanine decarboxylase / aspartate 1-decarboxylase: Gadl1 (100752374), Csad (100751520).
* Malonyl-CoA => Acetyl-CoA. Malonyl-CoA <=> Acetyl-CoA + CO2 (R00233, EC 4.1.1.9). Catalysed by malonyl-CoA decarboxylase: Mlycd (100759191).
* Spermine => Spermidine + 3-Aminopropanal. Spermine + Oxygen + H2O <=> Spermidine + 3-Aminopropanal + Hydrogen peroxide (R09076, EC 1.5.3.16). Catalysed by spermine oxidase: Smox (100763379).
* 3-Aminopropanal => beta-Alanine. 3-Aminopropanal + NAD+ + H2O <=> beta-Alanine + NADH + H+ (R00904, EC 1.2.1.3, 1.2.1.5). Catalysed by aldehyde dehydrogenase (NAD+): Aldh2 (100772225), Aldh1b1 (100765516), 100757658, Aldh16a1 (100772664); aldehyde dehydrogenase (NAD(P)+): 100755596, 100757371, Aldh3b2 (100763332); aldehyde dehydrogenase family 9 member A1: Aldh9a1 (100758951); aldehyde dehydrogenase family 7 member A1: Aldh7a1 (100756509).
* 4-Aminobutyraldehyde => 4-Aminobutanoate. 4-Aminobutyraldehyde + NAD+ + H2O <=> 4-Aminobutanoate + NADH + H+ (R02549, EC 1.2.1.3). Catalysed by aldehyde dehydrogenase (NAD+): Aldh2, Aldh1b1, 100757658, Aldh16a1; aldehyde dehydrogenase family 9 member A1: Aldh9a1; aldehyde dehydrogenase family 7 member A1: Aldh7a1.
* 1,3-Diaminopropane => 3-Aminopropanal. 1,3-Diaminopropane + Oxygen + H2O <=> 3-Aminopropanal + Ammonia + Hydrogen peroxide (R03139, EC 1.4.3.21). Catalysed by primary-amine oxidase: Aoc2 (100762635), Aoc3 (100762926).

## Compounds on the reference map, across all species
Acetyl-CoA; L-Aspartate; Malonyl-CoA; beta-Alanine; Propanoyl-CoA; Uracil; L-Histidine; 3-Oxopropanoate; Spermidine; 4-Aminobutanoate; Malonate; Carnosine; 5,6-Dihydrouracil; 4-Aminobutyraldehyde; Spermine; Propynoate; Pantothenate; Propenoyl-CoA; 1,3-Diaminopropane; 3-Hydroxypropanoate; N-Acetyl-beta-alanine; beta-Alanyl-N(pi)-methyl-L-histidine; beta-Alanyl-CoA; 3-Ureidopropionate; D-4'-Phosphopantothenate; Quinolinate; beta-Alanyl-L-arginine; beta-Alanyl-L-lysine; 3-Aminopropanal; 3-Hydroxypropionyl-CoA; beta-Nitropropanoate; 3-Aminopropiononitrile

## Modules complete in this genome
* Pyrimidine degradation, uracil => beta-alanine, thymine => 3-aminoisobutanoate (M00046)

## Related pathways
* Fatty acid biosynthesis; Pyrimidine metabolism; Alanine, aspartate and glutamate metabolism; Arginine and proline metabolism; Propanoate metabolism; Pantothenate and CoA biosynthesis
